# Oxidative phosphorylation - Aquimarina sp. BL5
KEGG pathway aqb00190
Organism: Aquimarina sp. BL5 (Prokaryotes > Bacteria > Bacteroidota > Aquimarina)
The steps and any description are KEGG's general ones. This genome's genes are matched to them by orthology.
Class: Metabolism > Energy metabolism

Reactions
- Succinate + Quinone => Fumarate + Hydroquinone. Quinone + Succinate <=> Hydroquinone + Fumarate (R02164, EC 1.3.5.1). Catalysed by succinate dehydrogenase flavoprotein subunit: D1818_12940; succinate dehydrogenase iron-sulfur subunit: D1818_12935; succinate dehydrogenase cytochrome b subunit: D1818_12945.

Other genes on the map
- D1818_07265: NAD(P)/FAD-dependent oxidoreductase [K03885; EC 1.6.5.9]
- cyoE (D1818_11440): protoheme IX farnesyltransferase [K02257; EC 2.5.1.141]
- D1818_11430: cytochrome oxidase subunit III [K02276; EC 7.1.1.9]
- D1818_11435: heme-copper oxidase subunit III [K02276; EC 7.1.1.9]
- D1818_11515: cytochrome c oxidase subunit I [K02274; EC 7.1.1.9]
- D1818_11520: cytochrome c oxidase subunit II [K02275; EC 7.1.1.9]
- D1818_07800: heme A synthase [K02259; EC 1.17.99.9]
- ccoN (D1818_09670): cytochrome-c oxidase, cbb3-type subunit I [K15862; EC 7.1.1.9]
- D1818_09665: CcoQ/FixQ family Cbb3-type cytochrome c oxidase assembly chaperone [K00407]
- D1818_09660: cytochrome C oxidase subunit III [K00406]
- D1818_05305: cytochrome ubiquinol oxidase subunit I [K00425; EC 7.1.1.7]
- D1818_05300: cytochrome d ubiquinol oxidase subunit II [K00426; EC 7.1.1.7]
- D1818_06245: T9SS C-terminal target domain-containing protein [K08738]
- D1818_13730: cytochrome C552 [K08738]
- D1818_14090: F0F1 ATP synthase subunit alpha [K02111; EC 7.1.2.2, 7.2.2.1]
- D1818_15780: F0F1 ATP synthase subunit beta [K02112; EC 7.1.2.2, 7.2.2.1]
- atpG (D1818_14085): ATP synthase F1 subunit gamma [K02115]
- atpH (D1818_14095): ATP synthase F1 subunit delta [K02113]
- D1818_15785: F0F1 ATP synthase subunit epsilon [K02114]
- atpB (D1818_14110): ATP synthase F0 subunit A [K02108]
- D1818_14100: F0F1 ATP synthase subunit B [K02109]
- atpE (D1818_14105): ATP synthase F0 subunit C [K02110]
- D1818_10725: inorganic diphosphatase [K01507; EC 3.6.1.1]
- ppk1 (D1818_00685): polyphosphate kinase 1 [K00937; EC 2.7.4.1]
- ppk1 (D1818_03005): polyphosphate kinase 1 [K00937; EC 2.7.4.1]
- ppk2 (D1818_03560): polyphosphate kinase 2 [K22468; EC 2.7.4.34]
- ppk2 (D1818_03565): polyphosphate kinase 2 [K22468; EC 2.7.4.34]

Modules complete in this genome
- Cytochrome c oxidase, cbb3-type (M00156)
- Cytochrome c oxidase, prokaryotes (M00155)
- F-type ATPase, prokaryotes and chloroplasts (M00157)
